Organism: Lactuca sativa
Source: LettuceCyc enzyme list, placed on PMN pathways by enzyme name (computationally predicted pathway/genome database)

Reaction steps:
1. uroporphyrinogen-III + 4 H+ => coproporphyrinogen III + 4 CO2 (EC 4.1.1.37)
   enzyme: uroporphyrinogen decarboxylase, encoded by LSAT_1_V5_GN_2_125401, LSAT_1_V5_GN_7_73881
2. coproporphyrinogen III + dioxygen + 2 H+ => protoporphyrinogen IX + 2 CO2 + 2 H2O (EC 1.3.3.3)
   enzyme: coproporphyrinogen III oxidase, encoded by LSAT_1_V5_GN_3_111240
3. protoporphyrinogen IX + 3 dioxygen => protoporphyrin IX + 3 hydrogen peroxide (EC 1.3.3.4)
   enzyme: protoporphyrinogen oxidase, encoded by LSAT_1_V5_GN_4_185401, LSAT_1_V5_GN_6_56781, LSAT_1_V5_GN_9_7041
4. protoporphyrin IX + Fe2+ => protoheme + 2 H+ (EC 4.98.1.1; location: periplasm (sensu Gram-negative Bacteria), cytosol)
   enzyme: ferrochelatase, encoded by LSAT_1_V5_GN_2_36961, LSAT_1_V5_GN_5_48840, LSAT_1_V5_GN_6_68361, LSAT_1_V5_GN_1_25121, LSAT_1_V5_GN_8_99540

Genes (11): LSAT_1_V5_GN_2_125401, LSAT_1_V5_GN_7_73881, LSAT_1_V5_GN_3_111240, LSAT_1_V5_GN_4_185401, LSAT_1_V5_GN_6_56781, LSAT_1_V5_GN_9_7041, LSAT_1_V5_GN_2_36961, LSAT_1_V5_GN_5_48840, LSAT_1_V5_GN_6_68361, LSAT_1_V5_GN_1_25121, LSAT_1_V5_GN_8_99540

The pathway described above is: heme b biosynthesis I (aerobic)

Identifier: HEME-BIOSYNTHESIS-II
Pathway class: Heme b Biosynthesis
Part of: superpathay of heme b biosynthesis from glutamate
Linked pathways: heme b -> protoheme + (2E,6E)-farnesyl diphosphate + H2O => ferroheme o + diphosphate; uroporphyrinogen-III -> tetrapyrrole biosynthesis I (from glutamate)
Evidence in the reference record: experimental

Summary (from the reference record of this pathway):
General background: Heme (protoheme, heme b) is an iron-containing prosthetic group found in many essential proteins including cytochromes and heme-containing globins. It is a porphyrin member of the cyclic tetrapyrroles. It is biosynthesized as protoheme, but different derivatives of protoheme can be formed that differ in modifications to the porphyrin ring, including how it is bound to the protein, such as for instance in heme o or heme d. The protoheme biosynthetic pathway shown here for plants is generally found in archae and some bacteria (including ECOLI) [PMID 13680202] [PMID 12177321] [PMID 16093570]. In all these organisms the tetrapyrrole biosynthesis pathway starts with glutamate (see tetrapyrrole biosynthesis I (from glutamate)). Plants biosynthesize heme and compounds derived from heme via glutamate for various biological functions such as photosynthetic and respiratory cytochromes (energy transduction), oxidases (catalase, peroxidase) employed for scavenging reactive oxygen species (ROS), hemoglobin including leghemoglobin (oxygen homeostasis) and cytochrome P450 for the production of specialized (secondary) metabolites [PMID 17416636]. There is a similar pathway for the biosynthesis of heme in E.coli and several other species of bacteria. However, it includes an enzyme, anaerobic coproporphyrinogen III oxidase (EC 1.3.99.22), that can catalyze the transition from coproporphyrinogen III to protoporphyrinogen IX without the need for molecular oxygen. This enzyme is found in many bacteria, but does not appear to be present in archaea or eukarya (the only reference for the enzyme in a eukaryote is in the organism Tetrahymena thermophila, but this finding is based on sequence analysis alone, and has not been verified biochemically) [PMID 12114526]. About the pathway: There are several branchpoints along the way from glutamate to heme that give rise to various other essential, structural related compounds of heme. One branch point at uroporphyrinogen-III leads to biosynthesis of siroheme (see siroheme biosynthesis), a heme-like prosthetic group that is found in only two but indispensable plant enzymes, sulfite and nitrite reductases [PMID 9006913]. A second branch point at protoporphyrin IX leads to biosynthesis of chlorophyll in plants (see 3,8-divinyl-chlorophyllide a biosynthesis I (aerobic, light-dependent)) and bacteriochlorophyll in photosynthetic bacteria. Two enzymes at that branchpoint, i.e. ferrochelatase [PMID 17416636] and Mg-chelatase decide whether protoporphyrin IX is channeled towards Mg-containing chlorophyllides or Fe-containing hemes. The two ferrochelatases (FC1 and FC2) found in Arabidopsis thaliana have been identified and characterized. The difference in expression pattern and localization between the two ferrochelatases has been interpreted as a division of the corresponding function. FC1 has been shown to be co-expressed with the entry enzyme of the tetrapyrrole biosynthesis I (from glutamate), i.e. glutamyl-tRNA reductase (HEMA2) and is involved under normal conditions in heme biosynthesis in non-photosynthetic tissues. However, under oxidative stress, FC1 together with HEMA2 is induced in photosynthetic tissues and contributes to heme supply for defensive hemoproteins such as cytochrome P450's. The other cooperative pair, i.e. FC2 and HEMA1 is involved under normal conditions in heme biosynthesis in photosynthetic tissues [PMID 17416636]. Two more enzymes involved in the heme biosynthesis have been characterized in Arabidopsis thaliana so far. Coproporphyrinogen III oxidase, which forms protoporphyrinogen IX by oxidative decarboxylation and protoporphyrinogen oxidase generating protoporphyrin IX the aforementioned branchpoint compound of the pathway [PMID 8982084].
